2781599.3 (emmamglass/ProbioticsAndWomensHealth): genome-scale metabolic model of Streptococcus oriscaviae
File 2781599.3.sbml in the GitHub repository emmamglass/ProbioticsAndWomensHealth.

The model has 1001 reactions, 1075 metabolites and 754 genes. Metabolites by compartment: cytosol 1025, extracellular 50.
The model file names no subsystems; reactions are grouped by the subsystem or pathway that their identifiers have in BiGG, VMH, KEGG or MetaCyc, so a group may be only a fragment of its pathway.

Subsystems (reactions, genes):
- Reactions with no subsystem: 88, 101
- Purine metabolism: 78, 84
- Pyrimidine metabolism: 64, 53
- Exchange and demand reactions: 51, 0
- Transport: 45, 0
- Fatty acid biosynthesis: 36, 15
- Cysteine and methionine metabolism: 29, 37
- Glycolysis / Gluconeogenesis: 28, 42
- Galactose metabolism: 25, 38
- Arginine and proline metabolism: 21, 28
- Metabolism of xenobiotics by cytochrome P450: 21, 5
- Phenylalanine, tyrosine and tryptophan biosynthesis: 18, 26
- Pentose phosphate pathway: 18, 25
- Fructose and mannose metabolism: 17, 34
- Glycine, serine and threonine metabolism: 17, 23
- Valine, leucine and isoleucine biosynthesis: 17, 11
- Starch and sucrose metabolism: 15, 29
- Amino sugar and nucleotide sugar metabolism: 15, 16
- Nicotinate and nicotinamide metabolism: 14, 21
- Alanine, aspartate and glutamate metabolism: 14, 21
- Phenylalanine metabolism: 14, 21
- One carbon pool by folate: 14, 11
- Glycerophospholipid metabolism: 12, 14
- Terpenoid backbone biosynthesis: 12, 12
- Vitamin B6 metabolism: 12, 7
- Pantothenate and CoA biosynthesis: 12, 12
- Lysine biosynthesis: 11, 15
- Chlorocyclohexane and chlorobenzene degradation: 11, 4
- Histidine metabolism: 10, 11
- Valine, leucine and isoleucine degradation: 10, 3
- Folate biosynthesis: 10, 8
- Porphyrin and chlorophyll metabolism: 10, 15
- Ubiquinone and other terpenoid-quinone biosynthesis: 9, 7
- Drug metabolism - other enzymes: 8, 12
- Fatty acid elongation: 8, 3
- Pentose and glucuronate interconversions: 8, 8
- Pyruvate metabolism: 7, 16
- Selenocompound metabolism: 7, 20
- Peptidoglycan biosynthesis: 7, 8
- Glycerolipid metabolism: 6, 10
- Aminobenzoate degradation: 6, 11
- Citrate cycle (TCA cycle): 6, 7
- Streptomycin biosynthesis: 6, 11
- Benzoate degradation: 6, 8
- Methane metabolism: 6, 8
- Glucosinolate biosynthesis: 6, 1
- Fatty Acid Degradation: 5, 12
- Glyoxylate and dicarboxylate metabolism: 5, 7
- Propanoate metabolism: 5, 7
- Limonene and pinene degradation: 5, 3
- Riboflavin metabolism: 4, 14
- Chloroalkane and chloroalkene degradation: 4, 6
- Drug metabolism - cytochrome P450: 4, 4
- Lysine degradation: 4, 3
- Glutathione metabolism: 4, 6
- Tryptophan metabolism: 4, 6
- Inositol phosphate metabolism: 4, 4
- D-Arginine and D-ornithine metabolism: 3, 2
- Thiamine metabolism: 3, 4
- Sulfur metabolism: 3, 3
- Retinol metabolism: 3, 5
- D-Glutamine and D-glutamate metabolism: 3, 4
- Nitrogen metabolism: 3, 8
- Butanoate metabolism: 3, 4
- Xylene degradation: 3, 2
- Lipoic acid metabolism: 2, 1
- Ascorbate and aldarate metabolism: 2, 6
- Fluorobenzoate degradation: 2, 1
- Toluene degradation: 2, 1
- Aminoacyl-tRNA biosynthesis: 2, 4
- Cyanoamino acid metabolism: 2, 5
- Phenylpropanoid biosynthesis: 2, 6
- Sphingolipid metabolism: 2, 5
- D-Alanine metabolism: 2, 3
- Naphthalene degradation: 2, 5
- Taurine and hypotaurine metabolism: 2, 3
- Butirosin and neomycin biosynthesis: 2, 3
- Carbon fixation pathways in prokaryotes: 2, 2
- Biotin metabolism: 2, 2
- Styrene degradation: 2, 5
- Lipopolysaccharide biosynthesis: 2, 2
- Carbon fixation in photosynthetic organisms: 2, 3
- pyoverdine I biosynthesis: 2, 0
- Synthesis and degradation of ketone bodies: 1, 1
- beta-Alanine metabolism: 1, 1
- unsaturated, even numbered fatty acid beta-oxidation: 1, 1
- Biosynthesis of unsaturated fatty acids: 1, 2
- Ether lipid metabolism: 1, 1
- Tyrosine metabolism: 1, 5
- Polyketide sugar unit biosynthesis: 1, 1
- pyruvate fermentation to acetate and lactate I: 1, 4
- enterobacterial common antigen biosynthesis: 1, 1
- acetyl-CoA fermentation to butanoate II: 1, 1
- N-Glycan biosynthesis: 1, 4
- superpathway of seleno-compound metabolism: 1, 1
- Penicillin and cephalosporin biosynthesis: 1, 1
- trehalose degradation I (low osmolarity): 1, 1
- glycerol degradation V: 1, 2
- molybdenum cofactor biosynthesis: 1, 2
- cyanate degradation: 1, 1
- Biosynthesis of ansamycins: 1, 2
- fatty acid beta-oxidation II (peroxisome): 1, 2
- Caprolactam degradation: 1, 2
- lactose degradation II: 1, 2
- superpathway of cytosolic glycolysis (plants), pyruvate dehydrogenase and TCA cycle: 1, 1
- cyclic 2,3-bisphosphoglycerate biosynthesis: 1, 1
- Phosphonate and phosphinate metabolism: 1, 1
- L-methionine biosynthesis IV (archaea): 1, 0
- assimilatory sulfate reduction II: 1, 0
- superpathway of phospholipid biosynthesis I (bacteria): 1, 0
- iron reduction and absorption: 1, 0

Biomass reaction Biomass Reaction: 0.4 Protein biosynthesis + 0.15 RNA transcription + 0.05 DNA replication + 0.05 Lipid + 0.2 Cofactor Pool + 20 H2O + 20 ATP => Biomass + 20 ADP + 20 Phosphate